Redox homeostasis > glutathione-based redox regulation > glutathione S-transferase activities > class zeta glutathione S-transferase
Triticum aestivum, MapMan bin assignment (PLAZA 5.0)

Identifier: 10.3.3.1
Parent bin: Redox homeostasis > glutathione-based redox regulation > glutathione S-transferase activities

Genes assigned to this bin (13):
LOC123104422, LOC123104423, LOC543412, LOC123112719, LOC123159605, LOC123165529, LOC123102257, LOC123110432, LOC123119439, TraesCS5B03G0141600, LOC123122197, LOC123149126, LOC123122198
